L-histidine biosynthesis in Sphingomonas pokkalii

Class: Amino-acid biosynthesis. Proteins placed by automatic annotation (unreviewed entries).

Sub-pathway: L-histidine from 5-phospho-alpha-D-ribose 1-diphosphate
Step 1 of 9: ATP phosphoribosyltransferase (EC 2.4.2.17). Genes: hisG (DD559_11325, A0A2U0SEQ6)
  1-(5-phospho-beta-D-ribosyl)-ATP + diphosphate = 5-phospho-alpha-D-ribose 1-diphosphate + ATP [RHEA:18473]
Step 2 of 9: phosphoribosyl-ATP diphosphatase (EC 3.6.1.31). Genes: hisE (DD559_11065, A0A2U0SEP1)
  1-(5-phospho-beta-D-ribosyl)-ATP + H2O = 1-(5-phospho-beta-D-ribosyl)-5'-AMP + diphosphate + H(+) [RHEA:22828]
Step 3 of 9: phosphoribosyl-AMP cyclohydrolase (EC 3.5.4.19); phosphoribosyl-ATP diphosphatase (EC 3.6.1.31). Genes: hisI (DD559_18905, A0A2U0SIH7)
  1-(5-phospho-beta-D-ribosyl)-5'-AMP + H2O = 1-(5-phospho-beta-D-ribosyl)-5-[(5-phospho-beta-D-ribosylamino)methylideneamino]imidazole-4-carboxamide [RHEA:20049]
  1-(5-phospho-beta-D-ribosyl)-ATP + H2O = 1-(5-phospho-beta-D-ribosyl)-5'-AMP + diphosphate + H(+) [RHEA:22828]
Step 4 of 9: 1-(5-phosphoribosyl)-5-[(5-phosphoribosylamino)methylideneamino]imidazole-4-carboxamide isomerase (EC 5.3.1.16). Genes: hisA (DD559_11050, A0A2U0SEJ0)
  1-(5-phospho-beta-D-ribosyl)-5-[(5-phospho-beta-D-ribosylamino)methylideneamino]imidazole-4-carboxamide = 5-[(5-phospho-1-deoxy-D-ribulos-1-ylimino)methylamino]-1-(5-phospho-beta-D-ribosyl)imidazole-4-carboxamide [RHEA:15469]
Step 5 of 9: imidazole glycerol-phosphate synthase (EC 4.3.2.10). Genes: hisF (DD559_11055, A0A2U0SEL5)
  5-[(5-phospho-1-deoxy-D-ribulos-1-ylimino)methylamino]-1-(5-phospho-beta-D-ribosyl)imidazole-4-carboxamide + L-glutamine = D-erythro-1-(imidazol-4-yl)glycerol 3-phosphate + 5-amino-1-(5-phospho-beta-D-ribosyl)imidazole-4-carboxamide + L-glutamate + H(+) [RHEA:24793]
Step 5 of 9: imidazole glycerol-phosphate synthase (EC 4.3.2.10); glutaminase (EC 3.5.1.2). Genes: hisH (DD559_11045, A0A2U0SEK8)
  5-[(5-phospho-1-deoxy-D-ribulos-1-ylimino)methylamino]-1-(5-phospho-beta-D-ribosyl)imidazole-4-carboxamide + L-glutamine = D-erythro-1-(imidazol-4-yl)glycerol 3-phosphate + 5-amino-1-(5-phospho-beta-D-ribosyl)imidazole-4-carboxamide + L-glutamate + H(+) [RHEA:24793]
  L-glutamine + H2O = L-glutamate + NH4(+) [RHEA:15889]
Step 6 of 9: imidazoleglycerol-phosphate dehydratase (EC 4.2.1.19). Genes: hisB (DD559_11035, A0A2U0SJG3)
  D-erythro-1-(imidazol-4-yl)glycerol 3-phosphate = 3-(imidazol-4-yl)-2-oxopropyl phosphate + H2O [RHEA:11040]
Step 7 of 9: histidinol-phosphate transaminase (EC 2.6.1.9). Genes: hisC (DD559_03010, A0A2U0SAP6)
  L-histidinol phosphate + 2-oxoglutarate = 3-(imidazol-4-yl)-2-oxopropyl phosphate + L-glutamate [RHEA:23744]
Step 9 of 9: histidinol dehydrogenase (EC 1.1.1.23). Genes: hisD (DD559_11330, A0A2U0SEP8)
  L-histidinol + 2 NAD(+) + H2O = L-histidine + 2 NADH + 3 H(+) [RHEA:20641]
